FANhyb_rscf00000814.1.g00004.1 targets
Fragaria x ananassa, PlantRegMap

Method: promoter scan with the factor's binding motif, no further support

Genes with the motif in their promoter (827):
FANhyb_rscf00003662.1.g00001.1, FANhyb_rscf00001043.1.g00002.1, FANhyb_rscf00000841.1.g00002.1, FANhyb_rscf00000857.1.g00004.1, FANhyb_rscf00000216.1.g00012.1, FANhyb_icon00009784_a.1.g00001.1, FANhyb_rscf00000082.1.g00019.1, FANhyb_rscf00000015.1.g00011.1, FANhyb_rscf00000019.1.g00003.1, FANhyb_rscf00002751.1.g00002.1, FANhyb_rscf00000128.1.g00013.1, FANhyb_rscf00001003.1.g00005.1, FANhyb_rscf00000008.1.g00045.1, FANhyb_rscf00006173.1.g00001.1, FANhyb_rscf00005478.1.g00001.1, FANhyb_rscf00000032.1.g00004.1, FANhyb_rscf00000790.1.g00002.1, FANhyb_rscf00000188.1.g00012.1, FANhyb_icon00002328_a.1.g00001.1, FANhyb_icon00011495_a.1.g00001.1, FANhyb_icon00008851_a.1.g00001.1, FANhyb_rscf00000009.1.g00018.1, FANhyb_rscf00000048.1.g00007.1, FANhyb_rscf00002290.1.g00002.1, FANhyb_rscf00002846.1.g00001.1,
FANhyb_icon00005390_a.1.g00001.1, FANhyb_rscf00002742.1.g00001.1, FANhyb_rscf00000290.1.g00008.1, FANhyb_rscf00001731.1.g00001.1, FANhyb_rscf00001274.1.g00003.1, FANhyb_rscf00000386.1.g00004.1, FANhyb_rscf00000374.1.g00004.1, FANhyb_rscf00000893.1.g00002.1, FANhyb_icon00010663_a.1.g00001.1, FANhyb_rscf00001093.1.g00001.1, FANhyb_rscf00000279.1.g00007.1, FANhyb_rscf00000488.1.g00004.1, FANhyb_rscf00000195.1.g00013.1, FANhyb_icon00027577_a.1.g00001.1, FANhyb_rscf00000217.1.g00005.1, FANhyb_rscf00000602.1.g00001.1, FANhyb_rscf00000152.1.g00003.1, FANhyb_rscf00000201.1.g00010.1, FANhyb_rscf00000037.1.g00012.1, FANhyb_icon00002287_a.1.g00001.1, FANhyb_icon00008693_a.1.g00001.1, FANhyb_rscf00000172.1.g00013.1, FANhyb_icon00008750_a.1.g00001.1, FANhyb_icon00000475_a.1.g00001.1, FANhyb_rscf00000149.1.g00008.1,
FANhyb_rscf00000018.1.g00011.1, FANhyb_rscf00000644.1.g00004.1, FANhyb_rscf00000456.1.g00002.1, FANhyb_rscf00005259.1.g00001.1, FANhyb_rscf00000286.1.g00005.1, FANhyb_rscf00000301.1.g00002.1, FANhyb_rscf00001655.1.g00001.1, FANhyb_rscf00000429.1.g00012.1, FANhyb_icon00001001_a.1.g00001.1, FANhyb_rscf00002643.1.g00001.1, FANhyb_icon00027781_a.1.g00001.1, FANhyb_rscf00000415.1.g00004.1, FANhyb_rscf00003035.1.g00002.1, FANhyb_rscf00001427.1.g00002.1, FANhyb_rscf00000331.1.g00005.1, FANhyb_icon00013356_a.1.g00001.1, FANhyb_rscf00000051.1.g00015.1, FANhyb_rscf00001002.1.g00001.1, FANhyb_icon00001526_a.1.g00001.1, FANhyb_rscf00000357.1.g00003.1, FANhyb_icon00026997_a.1.g00001.1, FANhyb_rscf00000324.1.g00007.1, FANhyb_rscf00000999.1.g00005.1, FANhyb_rscf00001186.1.g00004.1, FANhyb_rscf00001450.1.g00003.1,
FANhyb_rscf00000307.1.g00005.1, FANhyb_icon00006641_a.1.g00001.1, FANhyb_rscf00001445.1.g00002.1, FANhyb_rscf00000019.1.g00015.1, FANhyb_rscf00000009.1.g00015.1, FANhyb_rscf00000570.1.g00002.1, FANhyb_rscf00004181.1.g00001.1, FANhyb_rscf00000020.1.g00033.1, FANhyb_rscf00001009.1.g00001.1, FANhyb_rscf00000144.1.g00014.1, FANhyb_rscf00000104.1.g00004.1, FANhyb_icon00000816_a.1.g00001.1, FANhyb_rscf00001475.1.g00003.1, FANhyb_rscf00001235.1.g00005.1, FANhyb_rscf00000189.1.g00007.1, FANhyb_rscf00000297.1.g00009.1, FANhyb_rscf00000853.1.g00005.1, FANhyb_icon00039568_a.1.g00001.1, FANhyb_rscf00001007.1.g00007.1, FANhyb_icon00021844_a.1.g00001.1, FANhyb_rscf00000596.1.g00004.1, FANhyb_rscf00000181.1.g00015.1, FANhyb_rscf00000042.1.g00013.1, FANhyb_icon00003696_a.1.g00001.1, FANhyb_icon00002057_a.1.g00001.1,
FANhyb_rscf00001174.1.g00004.1, FANhyb_rscf00003635.1.g00002.1, FANhyb_icon00012163_a.1.g00001.1, FANhyb_rscf00001319.1.g00006.1, FANhyb_rscf00000263.1.g00002.1, FANhyb_rscf00000008.1.g00031.1, FANhyb_rscf00002956.1.g00001.1, FANhyb_rscf00002582.1.g00001.1, FANhyb_rscf00003629.1.g00001.1, FANhyb_rscf00000421.1.g00006.1, FANhyb_icon00009722_a.1.g00001.1, FANhyb_icon00019924_a.1.g00001.1, FANhyb_rscf00000005.1.g00042.1, FANhyb_rscf00006446.1.g00001.1, FANhyb_rscf00004699.1.g00001.1, FANhyb_rscf00004227.1.g00001.1, FANhyb_rscf00000927.1.g00006.1, FANhyb_rscf00000573.1.g00005.1, FANhyb_icon00017880_a.1.g00001.1, FANhyb_rscf00000651.1.g00006.1, FANhyb_rscf00000626.1.g00001.1, FANhyb_rscf00000104.1.g00001.1, FANhyb_rscf00002067.1.g00001.1, FANhyb_rscf00001206.1.g00004.1, FANhyb_rscf00000280.1.g00008.1,
FANhyb_rscf00000328.1.g00004.1, FANhyb_rscf00000609.1.g00003.1, FANhyb_icon00003346_a.1.g00001.1, FANhyb_rscf00005656.1.g00001.1, FANhyb_rscf00001572.1.g00002.1, FANhyb_icon00007936_a.1.g00001.1, FANhyb_rscf00001158.1.g00006.1, FANhyb_icon00022565_a.1.g00001.1, FANhyb_rscf00000252.1.g00010.1, FANhyb_rscf00000058.1.g00004.1, FANhyb_rscf00002846.1.g00002.1, FANhyb_rscf00000030.1.g00021.1, FANhyb_rscf00000082.1.g00007.1, FANhyb_icon00001157_a.1.g00001.1, FANhyb_rscf00003973.1.g00001.1, FANhyb_icon00006393_a.1.g00001.1, FANhyb_rscf00000575.1.g00007.1, FANhyb_icon00016911_a.1.g00001.1, FANhyb_rscf00000485.1.g00002.1, FANhyb_rscf00000400.1.g00010.1, FANhyb_rscf00000002.1.g00014.1, FANhyb_icon00003211_a.1.g00001.1, FANhyb_rscf00002693.1.g00002.1, FANhyb_rscf00000612.1.g00004.1, FANhyb_icon00000820_a.1.g00001.1,
FANhyb_icon00000843_a.1.g00001.1, FANhyb_rscf00000336.1.g00004.1, FANhyb_icon00001190_a.1.g00001.1, FANhyb_rscf00000757.1.g00005.1, FANhyb_rscf00000757.1.g00004.1, FANhyb_rscf00003377.1.g00001.1, FANhyb_rscf00000152.1.g00015.1, FANhyb_icon00000491_a.1.g00001.1, FANhyb_icon00002037_a.1.g00001.1, FANhyb_icon00014346_a.1.g00001.1, FANhyb_rscf00000602.1.g00005.1, FANhyb_icon00016585_a.1.g00001.1, FANhyb_rscf00001045.1.g00005.1, FANhyb_rscf00000091.1.g00016.1, FANhyb_rscf00001384.1.g00002.1, FANhyb_rscf00000386.1.g00001.1, FANhyb_rscf00000001.1.g00012.1, FANhyb_icon00010249_a.1.g00001.1, FANhyb_rscf00000003.1.g00015.1, FANhyb_rscf00001644.1.g00001.1, FANhyb_rscf00001131.1.g00002.1, FANhyb_rscf00005152.1.g00001.1, FANhyb_rscf00000162.1.g00016.1, FANhyb_rscf00000023.1.g00006.1, FANhyb_rscf00003004.1.g00001.1,
FANhyb_rscf00000232.1.g00006.1, FANhyb_rscf00000113.1.g00016.1, FANhyb_rscf00000019.1.g00027.1, FANhyb_icon00009764_a.1.g00001.1, FANhyb_rscf00003372.1.g00002.1, FANhyb_icon18915555_r.1.g00001.1, FANhyb_rscf00003232.1.g00001.1, FANhyb_icon00003697_a.1.g00001.1, FANhyb_rscf00000737.1.g00002.1, FANhyb_icon00002064_a.1.g00001.1, FANhyb_rscf00000140.1.g00004.1, FANhyb_rscf00004041.1.g00001.1, FANhyb_icon00005799_a.1.g00001.1, FANhyb_rscf00001346.1.g00002.1, FANhyb_rscf00000922.1.g00002.1, FANhyb_rscf00000066.1.g00015.1, FANhyb_rscf00000931.1.g00001.1, FANhyb_rscf00000309.1.g00010.1, FANhyb_icon00001058_a.1.g00001.1, FANhyb_rscf00000278.1.g00001.1, FANhyb_icon00000345_a.1.g00001.1, FANhyb_icon00043497_a.1.g00001.1, FANhyb_icon00001720_a.1.g00001.1, FANhyb_rscf00001291.1.g00002.1, FANhyb_rscf00000614.1.g00010.1,
FANhyb_rscf00000043.1.g00019.1, FANhyb_rscf00002335.1.g00001.1, FANhyb_rscf00000245.1.g00015.1, FANhyb_icon19611633_s.1.g00001.1, FANhyb_icon00021581_a.1.g00001.1, FANhyb_rscf00003189.1.g00001.1, FANhyb_rscf00000282.1.g00008.1, FANhyb_rscf00000136.1.g00004.1, FANhyb_rscf00001053.1.g00007.1, FANhyb_rscf00001199.1.g00004.1, FANhyb_icon00001281_a.1.g00001.1, FANhyb_icon00004751_a.1.g00001.1, FANhyb_icon00006311_a.1.g00001.1, FANhyb_rscf00001467.1.g00003.1, FANhyb_icon00014999_a.1.g00001.1, FANhyb_icon00000451_a.1.g00001.1, FANhyb_rscf00000947.1.g00005.1, FANhyb_rscf00000562.1.g00001.1, FANhyb_rscf00000239.1.g00006.1, FANhyb_icon00020907_a.1.g00001.1, FANhyb_rscf00000027.1.g00021.1, FANhyb_icon00017690_a.1.g00001.1, FANhyb_icon00003956_a.1.g00001.1, FANhyb_rscf00000002.1.g00048.1, FANhyb_rscf00000147.1.g00003.1,
FANhyb_rscf00001039.1.g00005.1, FANhyb_icon00001456_a.1.g00001.1, FANhyb_rscf00000791.1.g00003.1, FANhyb_rscf00001114.1.g00004.1, FANhyb_rscf00002925.1.g00001.1, FANhyb_rscf00000679.1.g00003.1, FANhyb_rscf00000443.1.g00002.1, FANhyb_icon00001300_a.1.g00001.1, FANhyb_rscf00006917.1.g00001.1, FANhyb_rscf00000384.1.g00010.1, FANhyb_rscf00000425.1.g00013.1, FANhyb_icon00035479_a.1.g00001.1, FANhyb_rscf00000852.1.g00002.1, FANhyb_icon00006440_a.1.g00001.1, FANhyb_rscf00002954.1.g00001.1, FANhyb_rscf00000418.1.g00005.1, FANhyb_icon00015385_a.1.g00001.1, FANhyb_rscf00000273.1.g00008.1, FANhyb_rscf00000025.1.g00032.1, FANhyb_rscf00005208.1.g00001.1, FANhyb_rscf00000674.1.g00005.1, FANhyb_rscf00001637.1.g00003.1, FANhyb_rscf00004728.1.g00001.1, FANhyb_rscf00002536.1.g00001.1, FANhyb_rscf00003747.1.g00001.1,
FANhyb_rscf00000257.1.g00005.1, FANhyb_rscf00001753.1.g00001.1, FANhyb_icon00055525_a.1.g00001.1, FANhyb_rscf00000038.1.g00007.1, FANhyb_rscf00000228.1.g00002.1, FANhyb_icon00043924_a.1.g00001.1, FANhyb_rscf00001288.1.g00003.1, FANhyb_rscf00004970.1.g00001.1, FANhyb_rscf00000907.1.g00001.1, FANhyb_rscf00000214.1.g00013.1, FANhyb_rscf00000083.1.g00011.1, FANhyb_rscf00001887.1.g00002.1, FANhyb_rscf00000321.1.g00006.1, FANhyb_icon00000969_a.1.g00001.1, FANhyb_rscf00001311.1.g00003.1, FANhyb_rscf00006321.1.g00001.1, FANhyb_rscf00000007.1.g00013.1, FANhyb_rscf00003259.1.g00002.1, FANhyb_rscf00000998.1.g00006.1, FANhyb_icon00006639_a.1.g00001.1, FANhyb_rscf00002496.1.g00001.1, FANhyb_rscf00000530.1.g00007.1, FANhyb_rscf00000033.1.g00005.1, FANhyb_rscf00001627.1.g00002.1, FANhyb_rscf00000756.1.g00003.1,
FANhyb_rscf00000004.1.g00004.1, FANhyb_icon00033247_a.1.g00001.1, FANhyb_rscf00001360.1.g00003.1, FANhyb_icon00002668_a.1.g00001.1, FANhyb_rscf00000589.1.g00001.1, FANhyb_rscf00000024.1.g00013.1, FANhyb_rscf00002467.1.g00001.1, FANhyb_icon00002876_a.1.g00001.1, FANhyb_icon00001392_a.1.g00001.1, FANhyb_rscf00000365.1.g00008.1, FANhyb_icon00012039_a.1.g00001.1, FANhyb_rscf00000281.1.g00009.1, FANhyb_rscf00001020.1.g00003.1, FANhyb_icon00011864_a.1.g00001.1, FANhyb_rscf00000291.1.g00002.1, FANhyb_rscf00000036.1.g00002.1, FANhyb_rscf00000735.1.g00005.1, FANhyb_icon00001593_a.1.g00001.1, FANhyb_rscf00000060.1.g00019.1, FANhyb_rscf00005546.1.g00001.1, FANhyb_rscf00000109.1.g00009.1, FANhyb_icon00009110_a.1.g00001.1, FANhyb_icon00002570_a.1.g00001.1, FANhyb_rscf00000935.1.g00005.1, FANhyb_rscf00001963.1.g00002.1,
FANhyb_rscf00000213.1.g00009.1, FANhyb_rscf00000991.1.g00007.1, FANhyb_rscf00001403.1.g00001.1, FANhyb_rscf00000248.1.g00007.1, FANhyb_icon00003041_a.1.g00001.1, FANhyb_rscf00000761.1.g00001.1, FANhyb_rscf00000467.1.g00002.1, FANhyb_rscf00000236.1.g00010.1, FANhyb_rscf00000240.1.g00010.1, FANhyb_rscf00001517.1.g00003.1, FANhyb_icon20037959_s.1.g00001.1, FANhyb_icon00017292_a.1.g00001.1, FANhyb_rscf00000493.1.g00003.1, FANhyb_rscf00002618.1.g00001.1, FANhyb_iscf00345815_s.1.g00001.1, FANhyb_icon00001089_a.1.g00001.1, FANhyb_rscf00000367.1.g00007.1, FANhyb_rscf00000112.1.g00012.1, FANhyb_rscf00000086.1.g00010.1, FANhyb_rscf00001582.1.g00001.1, FANhyb_rscf00000951.1.g00004.1, FANhyb_rscf00000230.1.g00006.1, FANhyb_icon19607811_s.1.g00001.1, FANhyb_rscf00001360.1.g00002.1, FANhyb_rscf00001672.1.g00001.1,
FANhyb_rscf00001908.1.g00003.1, FANhyb_rscf00001274.1.g00002.1, FANhyb_icon00018097_a.1.g00001.1, FANhyb_rscf00000241.1.g00005.1, FANhyb_rscf00000779.1.g00011.1, FANhyb_rscf00001676.1.g00002.1, FANhyb_icon00021470_a.1.g00001.1, FANhyb_rscf00000508.1.g00001.1, FANhyb_rscf00001143.1.g00005.1, FANhyb_rscf00000449.1.g00009.1, FANhyb_rscf00000162.1.g00006.1, FANhyb_rscf00001521.1.g00001.1, FANhyb_icon00000597_a.1.g00001.1, FANhyb_rscf00000021.1.g00033.1, FANhyb_rscf00000225.1.g00002.1, FANhyb_rscf00001072.1.g00003.1, FANhyb_rscf00001131.1.g00001.1, FANhyb_rscf00000105.1.g00005.1, FANhyb_rscf00000377.1.g00007.1, FANhyb_rscf00000488.1.g00010.1, FANhyb_rscf00000358.1.g00011.1, FANhyb_rscf00005477.1.g00001.1, FANhyb_rscf00002468.1.g00003.1, FANhyb_icon00007817_a.1.g00001.1, FANhyb_rscf00000002.1.g00042.1,
FANhyb_rscf00002960.1.g00002.1, FANhyb_rscf00002964.1.g00002.1, FANhyb_rscf00000465.1.g00003.1, FANhyb_rscf00000054.1.g00015.1, FANhyb_rscf00005761.1.g00001.1, FANhyb_icon00034827_a.1.g00001.1, FANhyb_rscf00007513.1.g00001.1, FANhyb_rscf00000237.1.g00014.1, FANhyb_icon00001701_a.1.g00001.1, FANhyb_rscf00000163.1.g00016.1, FANhyb_icon00001176_a.1.g00001.1, FANhyb_icon00018482_a.1.g00001.1, FANhyb_icon00036383_a.1.g00001.1, FANhyb_icon00001193_a.1.g00001.1, FANhyb_rscf00003259.1.g00001.1, FANhyb_icon00000841_a.1.g00001.1, FANhyb_rscf00000687.1.g00001.1, FANhyb_rscf00000909.1.g00007.1, FANhyb_icon00012104_a.1.g00001.1, FANhyb_rscf00000291.1.g00003.1, FANhyb_icon00012132_a.1.g00001.1, FANhyb_rscf00000010.1.g00027.1, FANhyb_rscf00007597.1.g00001.1, FANhyb_icon00024254_a.1.g00001.1, FANhyb_rscf00000061.1.g00002.1,
FANhyb_icon00001741_a.1.g00001.1, FANhyb_rscf00000251.1.g00015.1, FANhyb_icon00028308_a.1.g00001.1, FANhyb_rscf00000325.1.g00006.1, FANhyb_rscf00000434.1.g00005.1, FANhyb_rscf00007115.1.g00001.1, FANhyb_rscf00000172.1.g00009.1, FANhyb_icon00003224_a.1.g00001.1, FANhyb_icon00019614_a.1.g00001.1, FANhyb_icon00019400_a.1.g00001.1, FANhyb_rscf00002594.1.g00002.1, FANhyb_rscf00000397.1.g00008.1, FANhyb_icon00001143_a.1.g00001.1, FANhyb_rscf00006813.1.g00001.1, FANhyb_icon00014254_a.1.g00001.1, FANhyb_rscf00000522.1.g00004.1, FANhyb_rscf00000064.1.g00024.1, FANhyb_rscf00002316.1.g00002.1, FANhyb_icon00012469_a.1.g00001.1, FANhyb_rscf00004276.1.g00001.1, FANhyb_icon00036088_a.1.g00001.1, FANhyb_rscf00005134.1.g00001.1, FANhyb_rscf00000022.1.g00020.1, FANhyb_icon19945979_s.1.g00001.1, FANhyb_rscf00000782.1.g00005.1,
FANhyb_rscf00000257.1.g00006.1, FANhyb_rscf00000705.1.g00007.1, FANhyb_rscf00004918.1.g00001.1, FANhyb_icon00001611_a.1.g00001.1, FANhyb_rscf00000070.1.g00012.1, FANhyb_rscf00001017.1.g00003.1, FANhyb_rscf00004906.1.g00001.1, FANhyb_rscf00000077.1.g00001.1, FANhyb_rscf00000065.1.g00014.1, FANhyb_icon00007849_a.1.g00001.1, FANhyb_rscf00004071.1.g00001.1, FANhyb_rscf00000018.1.g00024.1, FANhyb_rscf00001595.1.g00004.1, FANhyb_icon00000654_a.1.g00001.1, FANhyb_icon00003075_a.1.g00001.1, FANhyb_icon18447431_s.1.g00001.1, FANhyb_rscf00000151.1.g00016.1, FANhyb_rscf00000609.1.g00002.1, FANhyb_icon00004970_a.1.g00001.1, FANhyb_rscf00004483.1.g00001.1, FANhyb_icon20662044_s.1.g00001.1, FANhyb_rscf00001517.1.g00004.1, FANhyb_rscf00000038.1.g00008.1, FANhyb_rscf00000283.1.g00002.1, FANhyb_icon00000037_a.1.g00001.1,
FANhyb_rscf00005893.1.g00001.1, FANhyb_rscf00000128.1.g00011.1, FANhyb_icon00002815_a.1.g00001.1, FANhyb_rscf00005502.1.g00001.1, FANhyb_rscf00002726.1.g00001.1, FANhyb_rscf00000285.1.g00004.1, FANhyb_rscf00000361.1.g00004.1, FANhyb_icon19423667_s.1.g00001.1, FANhyb_rscf00001143.1.g00004.1, FANhyb_icon00013256_a.1.g00001.1, FANhyb_rscf00000702.1.g00002.1, FANhyb_rscf00003870.1.g00001.1, FANhyb_rscf00000088.1.g00018.1, FANhyb_rscf00001887.1.g00003.1, FANhyb_rscf00005951.1.g00001.1, FANhyb_rscf00000028.1.g00001.1, FANhyb_icon18923027_o.1.g00001.1, FANhyb_icon00020507_a.1.g00001.1, FANhyb_rscf00000086.1.g00001.1, FANhyb_rscf00000602.1.g00002.1, FANhyb_rscf00003498.1.g00002.1, FANhyb_rscf00000986.1.g00004.1, FANhyb_icon00028822_a.1.g00001.1, FANhyb_rscf00001547.1.g00001.1, FANhyb_rscf00002918.1.g00001.1,
FANhyb_rscf00004692.1.g00001.1, FANhyb_rscf00005314.1.g00001.1, FANhyb_icon00032473_a.1.g00001.1, FANhyb_rscf00000092.1.g00013.1, FANhyb_rscf00001237.1.g00003.1, FANhyb_rscf00006176.1.g00001.1, FANhyb_rscf00000097.1.g00014.1, FANhyb_icon00003338_a.1.g00001.1, FANhyb_rscf00000856.1.g00005.1, FANhyb_rscf00003001.1.g00001.1, FANhyb_rscf00000099.1.g00013.1, FANhyb_rscf00002267.1.g00001.1, FANhyb_icon00001401_a.1.g00001.1, FANhyb_rscf00001318.1.g00003.1, FANhyb_rscf00000074.1.g00005.1, FANhyb_rscf00001072.1.g00004.1, FANhyb_rscf00002023.1.g00001.1, FANhyb_icon00006213_a.1.g00001.1, FANhyb_rscf00005021.1.g00001.1, FANhyb_rscf00007089.1.g00001.1, FANhyb_rscf00000452.1.g00010.1, FANhyb_rscf00000254.1.g00010.1, FANhyb_rscf00000301.1.g00004.1, FANhyb_icon00004878_a.1.g00001.1, FANhyb_rscf00000328.1.g00006.1,
FANhyb_rscf00000369.1.g00001.1, FANhyb_icon00000898_a.1.g00001.1, FANhyb_rscf00000005.1.g00012.1, FANhyb_rscf00004435.1.g00002.1, FANhyb_rscf00001678.1.g00001.1, FANhyb_rscf00000412.1.g00006.1, FANhyb_icon00007180_a.1.g00001.1, FANhyb_rscf00001648.1.g00002.1, FANhyb_icon00000024_a.1.g00001.1, FANhyb_rscf00000270.1.g00012.1, FANhyb_rscf00000730.1.g00003.1, FANhyb_rscf00000172.1.g00008.1, FANhyb_rscf00000379.1.g00003.1, FANhyb_icon00010976_a.1.g00001.1, FANhyb_rscf00000113.1.g00002.1, FANhyb_rscf00000853.1.g00004.1, FANhyb_rscf00004439.1.g00001.1, FANhyb_icon00005046_a.1.g00001.1, FANhyb_icon18824055_o.1.g00001.1, FANhyb_rscf00000001.1.g00011.1, FANhyb_rscf00000349.1.g00003.1, FANhyb_rscf00001917.1.g00002.1, FANhyb_rscf00002396.1.g00001.1, FANhyb_rscf00002509.1.g00001.1, FANhyb_icon00004994_a.1.g00001.1,
FANhyb_rscf00000093.1.g00013.1, FANhyb_rscf00000785.1.g00002.1, FANhyb_rscf00002534.1.g00001.1, FANhyb_rscf00001231.1.g00007.1, FANhyb_rscf00002349.1.g00002.1, FANhyb_rscf00000135.1.g00017.1, FANhyb_rscf00000148.1.g00007.1, FANhyb_rscf00000770.1.g00005.1, FANhyb_icon00009265_a.1.g00001.1, FANhyb_rscf00000353.1.g00007.1, FANhyb_icon00004139_a.1.g00001.1, FANhyb_rscf00000070.1.g00004.1, FANhyb_rscf00005681.1.g00001.1, FANhyb_rscf00000060.1.g00012.1, FANhyb_rscf00004296.1.g00002.1, FANhyb_rscf00004178.1.g00001.1, FANhyb_rscf00002316.1.g00001.1, FANhyb_icon00036322_a.1.g00001.1, FANhyb_rscf00007130.1.g00001.1, FANhyb_rscf00000387.1.g00008.1, FANhyb_rscf00000080.1.g00008.1, FANhyb_rscf00000012.1.g00006.1, FANhyb_rscf00002193.1.g00002.1, FANhyb_rscf00000363.1.g00010.1, FANhyb_icon00006106_a.1.g00001.1,
FANhyb_rscf00000445.1.g00001.1, FANhyb_rscf00000065.1.g00015.1, FANhyb_rscf00000910.1.g00005.1, FANhyb_rscf00000521.1.g00001.1, FANhyb_rscf00003690.1.g00002.1, FANhyb_rscf00003710.1.g00002.1, FANhyb_rscf00007377.1.g00001.1, FANhyb_icon00006532_a.1.g00001.1, FANhyb_icon00001079_a.1.g00001.1, FANhyb_icon00002336_a.1.g00001.1, FANhyb_rscf00000967.1.g00003.1, FANhyb_rscf00000733.1.g00001.1, FANhyb_rscf00000001.1.g00008.1, FANhyb_icon00003909_a.1.g00001.1, FANhyb_icon00014205_a.1.g00001.1, FANhyb_rscf00000333.1.g00001.1, FANhyb_icon00005101_a.1.g00002.1, FANhyb_rscf00002350.1.g00002.1, FANhyb_rscf00005154.1.g00001.1, FANhyb_icon00013691_a.1.g00001.1, FANhyb_rscf00001161.1.g00002.1, FANhyb_icon00001774_a.1.g00001.1, FANhyb_icon00045357_a.1.g00001.1, FANhyb_rscf00000301.1.g00006.1, FANhyb_rscf00000520.1.g00004.1,
FANhyb_rscf00001287.1.g00002.1, FANhyb_rscf00000442.1.g00010.1, FANhyb_rscf00001743.1.g00001.1, FANhyb_rscf00000262.1.g00010.1, FANhyb_rscf00000122.1.g00009.1, FANhyb_rscf00000105.1.g00006.1, FANhyb_rscf00000054.1.g00014.1, FANhyb_rscf00000260.1.g00008.1, FANhyb_icon00000733_a.1.g00001.1, FANhyb_icon00031319_a.1.g00001.1, FANhyb_rscf00000365.1.g00007.1, FANhyb_rscf00000070.1.g00009.1, FANhyb_rscf00001206.1.g00001.1, FANhyb_rscf00006311.1.g00001.1, FANhyb_rscf00000128.1.g00006.1, FANhyb_rscf00000958.1.g00003.1, FANhyb_rscf00000146.1.g00004.1, FANhyb_rscf00001026.1.g00001.1, FANhyb_rscf00000336.1.g00010.1, FANhyb_rscf00000036.1.g00015.1, FANhyb_rscf00002572.1.g00001.1, FANhyb_rscf00000322.1.g00011.1, FANhyb_rscf00000905.1.g00002.1, FANhyb_rscf00000001.1.g00034.1, FANhyb_rscf00000944.1.g00001.1,
FANhyb_rscf00001212.1.g00004.1, FANhyb_icon00007338_a.1.g00001.1, FANhyb_icon00000941_a.1.g00001.1, FANhyb_rscf00005864.1.g00001.1, FANhyb_icon00003725_a.1.g00001.1, FANhyb_rscf00000091.1.g00006.1, FANhyb_icon00008470_a.1.g00001.1, FANhyb_icon00003796_a.1.g00001.1, FANhyb_rscf00002398.1.g00001.1, FANhyb_rscf00003025.1.g00001.1, FANhyb_icon00003196_a.1.g00001.1, FANhyb_icon00016546_a.1.g00001.1, FANhyb_rscf00000002.1.g00015.1, FANhyb_icon00000171_a.1.g00001.1, FANhyb_rscf00001479.1.g00002.1, FANhyb_icon00000035_a.1.g00003.1, FANhyb_rscf00004896.1.g00001.1, FANhyb_icon00004830_a.1.g00001.1, FANhyb_rscf00001244.1.g00005.1, FANhyb_rscf00000660.1.g00008.1, FANhyb_rscf00000972.1.g00002.1, FANhyb_rscf00000295.1.g00007.1, FANhyb_rscf00000520.1.g00005.1, FANhyb_rscf00000040.1.g00008.1, FANhyb_rscf00000031.1.g00025.1,
FANhyb_rscf00000947.1.g00007.1, FANhyb_icon00050527_a.1.g00001.1, FANhyb_rscf00000130.1.g00005.1, FANhyb_icon00007104_a.1.g00001.1, FANhyb_icon00017403_a.1.g00001.1, FANhyb_icon00011699_a.1.g00001.1, FANhyb_rscf00000070.1.g00003.1, FANhyb_rscf00005960.1.g00001.1, FANhyb_rscf00000072.1.g00014.1, FANhyb_icon00000783_a.1.g00001.1, FANhyb_icon00007066_a.1.g00001.1, FANhyb_rscf00000117.1.g00005.1, FANhyb_rscf00000918.1.g00002.1, FANhyb_rscf00000110.1.g00013.1, FANhyb_rscf00001311.1.g00004.1, FANhyb_rscf00000745.1.g00008.1, FANhyb_rscf00000731.1.g00006.1, FANhyb_rscf00001655.1.g00002.1, FANhyb_icon00021539_a.1.g00001.1, FANhyb_rscf00000009.1.g00003.1, FANhyb_icon19568141_s.1.g00001.1, FANhyb_rscf00001078.1.g00005.1, FANhyb_icon00025103_a.1.g00001.1, FANhyb_rscf00000625.1.g00003.1, FANhyb_icon00005780_a.1.g00001.1,
FANhyb_rscf00001131.1.g00003.1, FANhyb_rscf00000020.1.g00016.1, FANhyb_rscf00000541.1.g00005.1, FANhyb_rscf00002714.1.g00001.1, FANhyb_rscf00001673.1.g00002.1, FANhyb_rscf00000177.1.g00016.1, FANhyb_rscf00000065.1.g00012.1, FANhyb_rscf00000030.1.g00004.1, FANhyb_rscf00000191.1.g00011.1, FANhyb_icon00000527_a.1.g00001.1, FANhyb_icon00004470_a.1.g00001.1, FANhyb_rscf00000796.1.g00004.1, FANhyb_rscf00000236.1.g00011.1, FANhyb_rscf00000026.1.g00021.1, FANhyb_rscf00003398.1.g00001.1, FANhyb_rscf00000377.1.g00001.1, FANhyb_icon00026347_a.1.g00001.1, FANhyb_rscf00000372.1.g00007.1, FANhyb_rscf00001935.1.g00001.1, FANhyb_rscf00000248.1.g00008.1, FANhyb_icon00011798_a.1.g00001.1, FANhyb_rscf00000694.1.g00004.1, FANhyb_rscf00001155.1.g00002.1, FANhyb_rscf00001721.1.g00004.1, FANhyb_icon00034594_a.1.g00001.1,
FANhyb_rscf00000179.1.g00004.1, FANhyb_rscf00000886.1.g00002.1, FANhyb_rscf00007493.1.g00001.1, FANhyb_rscf00000091.1.g00007.1, FANhyb_rscf00000110.1.g00014.1, FANhyb_icon00010200_a.1.g00001.1, FANhyb_rscf00001455.1.g00002.1, FANhyb_rscf00000036.1.g00001.1, FANhyb_rscf00000174.1.g00005.1, FANhyb_rscf00000232.1.g00010.1, FANhyb_rscf00003310.1.g00001.1, FANhyb_rscf00000359.1.g00006.1, FANhyb_rscf00000060.1.g00020.1, FANhyb_rscf00002782.1.g00002.1, FANhyb_rscf00000278.1.g00008.1, FANhyb_rscf00003784.1.g00002.1, FANhyb_icon00000117_a.1.g00001.1, FANhyb_rscf00002552.1.g00001.1, FANhyb_rscf00000001.1.g00022.1, FANhyb_rscf00000002.1.g00049.1, FANhyb_icon00027075_a.1.g00001.1, FANhyb_rscf00002149.1.g00002.1, FANhyb_rscf00000323.1.g00005.1, FANhyb_rscf00004315.1.g00002.1, FANhyb_rscf00000043.1.g00010.1,
FANhyb_rscf00004141.1.g00001.1, FANhyb_rscf00000259.1.g00006.1, FANhyb_rscf00000362.1.g00006.1, FANhyb_rscf00000005.1.g00048.1, FANhyb_rscf00003326.1.g00001.1, FANhyb_icon18238297_s.1.g00001.1, FANhyb_rscf00001134.1.g00001.1, FANhyb_rscf00000462.1.g00001.1, FANhyb_icon00012252_a.1.g00001.1, FANhyb_rscf00000215.1.g00002.1, FANhyb_rscf00000179.1.g00003.1, FANhyb_rscf00004705.1.g00001.1, FANhyb_rscf00000280.1.g00004.1, FANhyb_rscf00000332.1.g00003.1, FANhyb_rscf00000078.1.g00008.1, FANhyb_rscf00000065.1.g00002.1, FANhyb_rscf00003168.1.g00002.1, FANhyb_rscf00001155.1.g00005.1, FANhyb_icon00011829_a.1.g00001.1, FANhyb_rscf00000675.1.g00004.1, FANhyb_icon00011200_a.1.g00001.1, FANhyb_icon00014341_a.1.g00001.1, FANhyb_rscf00000098.1.g00013.1, FANhyb_icon00012254_a.1.g00001.1, FANhyb_rscf00003784.1.g00001.1,
FANhyb_rscf00001503.1.g00001.1, FANhyb_rscf00000125.1.g00015.1, FANhyb_rscf00002824.1.g00001.1, FANhyb_icon00005755_a.1.g00001.1, FANhyb_icon00001055_a.1.g00001.1, FANhyb_rscf00000651.1.g00003.1, FANhyb_rscf00004505.1.g00002.1, FANhyb_icon00002718_a.1.g00001.1, FANhyb_rscf00001284.1.g00002.1, FANhyb_rscf00001482.1.g00002.1, FANhyb_icon00009196_a.1.g00001.1, FANhyb_rscf00000114.1.g00005.1, FANhyb_rscf00000098.1.g00006.1, FANhyb_rscf00000156.1.g00012.1, FANhyb_rscf00003168.1.g00001.1, FANhyb_rscf00002593.1.g00001.1, FANhyb_rscf00000060.1.g00013.1, FANhyb_rscf00001238.1.g00003.1, FANhyb_rscf00000987.1.g00003.1, FANhyb_rscf00000224.1.g00016.1, FANhyb_icon00034790_a.1.g00001.1, FANhyb_rscf00001341.1.g00002.1, FANhyb_rscf00006624.1.g00001.1, FANhyb_iscf00203440_s.1.g00001.1, FANhyb_rscf00000405.1.g00007.1,
FANhyb_rscf00000355.1.g00010.1, FANhyb_rscf00000777.1.g00004.1, FANhyb_rscf00000530.1.g00013.1, FANhyb_icon00000194_a.1.g00001.1, FANhyb_icon00004043_a.1.g00001.1, FANhyb_rscf00000414.1.g00009.1, FANhyb_rscf00000686.1.g00002.1, FANhyb_rscf00000736.1.g00006.1, FANhyb_rscf00004856.1.g00002.1, FANhyb_rscf00000415.1.g00009.1, FANhyb_rscf00000159.1.g00015.1, FANhyb_icon00000247_a.1.g00001.1, FANhyb_iscf00382109_s.1.g00001.1, FANhyb_rscf00000778.1.g00003.1, FANhyb_rscf00001611.1.g00003.1, FANhyb_icon00000955_a.1.g00001.1, FANhyb_icon00026686_a.1.g00001.1, FANhyb_rscf00001552.1.g00004.1, FANhyb_icon00023460_a.1.g00001.1, FANhyb_icon00010631_a.1.g00001.1, FANhyb_rscf00001816.1.g00001.1, FANhyb_rscf00000439.1.g00005.1, FANhyb_rscf00000640.1.g00005.1, FANhyb_rscf00000233.1.g00007.1, FANhyb_icon00022398_a.1.g00001.1,
FANhyb_rscf00000972.1.g00004.1, FANhyb_rscf00000181.1.g00006.1, FANhyb_rscf00000463.1.g00012.1, FANhyb_icon00000883_a.1.g00001.1, FANhyb_icon00021873_a.1.g00001.1, FANhyb_icon00011021_a.1.g00001.1, FANhyb_rscf00000938.1.g00007.1, FANhyb_icon00003123_a.1.g00001.1, FANhyb_rscf00000027.1.g00022.1, FANhyb_rscf00001837.1.g00002.1, FANhyb_rscf00001327.1.g00002.1, FANhyb_rscf00000002.1.g00040.1, FANhyb_rscf00000895.1.g00002.1, FANhyb_rscf00000643.1.g00004.1, FANhyb_rscf00000113.1.g00015.1, FANhyb_rscf00000224.1.g00009.1, FANhyb_icon20415429_s.1.g00001.1, FANhyb_icon00014048_a.1.g00001.1, FANhyb_icon00001576_a.1.g00001.1, FANhyb_icon00015588_a.1.g00001.1, FANhyb_rscf00004296.1.g00001.1, FANhyb_rscf00000589.1.g00009.1, FANhyb_rscf00000613.1.g00004.1, FANhyb_rscf00000415.1.g00005.1, FANhyb_rscf00000134.1.g00013.1,
FANhyb_rscf00005092.1.g00001.1, FANhyb_rscf00000044.1.g00011.1, FANhyb_rscf00000782.1.g00004.1, FANhyb_rscf00000301.1.g00005.1, FANhyb_icon00006514_a.1.g00001.1, FANhyb_rscf00001154.1.g00001.1, FANhyb_rscf00000252.1.g00014.1, FANhyb_rscf00000017.1.g00008.1, FANhyb_rscf00000971.1.g00005.1, FANhyb_rscf00001345.1.g00001.1, FANhyb_rscf00000035.1.g00021.1, FANhyb_rscf00004886.1.g00001.1, FANhyb_rscf00000397.1.g00005.1, FANhyb_rscf00001530.1.g00002.1, FANhyb_icon00051044_a.1.g00001.1, FANhyb_rscf00000526.1.g00004.1, FANhyb_rscf00003867.1.g00001.1, FANhyb_icon20552478_s.1.g00001.1, FANhyb_rscf00000289.1.g00009.1, FANhyb_rscf00000164.1.g00017.1, FANhyb_rscf00006532.1.g00001.1, FANhyb_rscf00000079.1.g00010.1, FANhyb_icon00005107_a.1.g00001.1, FANhyb_icon18808499_o.1.g00001.1, FANhyb_rscf00000324.1.g00001.1,
FANhyb_rscf00004174.1.g00001.1, FANhyb_icon00005189_a.1.g00001.1, FANhyb_rscf00000188.1.g00006.1, FANhyb_icon00036535_a.1.g00001.1, FANhyb_rscf00002046.1.g00001.1, FANhyb_icon00021158_a.1.g00001.1, FANhyb_rscf00006586.1.g00001.1, FANhyb_icon00014672_a.1.g00001.1, FANhyb_rscf00000784.1.g00003.1, FANhyb_icon00011013_a.1.g00001.1, FANhyb_rscf00000033.1.g00012.1, FANhyb_rscf00000021.1.g00016.1, FANhyb_rscf00000451.1.g00004.1, FANhyb_icon00005020_a.1.g00001.1, FANhyb_rscf00000241.1.g00016.1, FANhyb_rscf00000746.1.g00003.1, FANhyb_rscf00000342.1.g00002.1, FANhyb_rscf00000247.1.g00013.1, FANhyb_rscf00000367.1.g00003.1, FANhyb_rscf00007417.1.g00001.1, FANhyb_rscf00000567.1.g00007.1, FANhyb_rscf00000463.1.g00006.1, FANhyb_rscf00000488.1.g00005.1, FANhyb_rscf00000122.1.g00018.1, FANhyb_rscf00001692.1.g00002.1,
FANhyb_rscf00000006.1.g00026.1, FANhyb_rscf00001307.1.g00003.1
